KBase model GCF_000801315.1: Porphyrin and chlorophyll metabolism
Organism: Hymenobacter radioresistens
22 reactions and 11 genes.
The model file names no subsystems; reactions are grouped by the subsystem or pathway that their identifiers have in BiGG, VMH, KEGG or MetaCyc, so a group may be only a fragment of its pathway.

- 4 H+ + UroporphyrinogenI ⇌ 4 CO2 + CoproporphyrinogenI in the cytosol. Uroporphyrinogen I carboxy-lyase (EC 4.1.1.37), encoded by PK28_RS06485.
- 2 5-Aminolevulinate → 2 H2O + H+ + Porphobilinogen in the cytosol. 5-aminolevulinate hydro-lyase (adding 5-aminolevulinate and cyclizing; porphobilinogen-forming) (EC 4.2.1.24), encoded by PK28_RS00690.
- H2O + 4 Porphobilinogen → 4 NH3 + Hydroxymethylbilane in the cytosol. porphobilinogen:(4-[2-carboxyethyl]-3-[carboxymethyl]pyrrol-2-yl)methyltransferase (hydrolysing) (EC 2.5.1.61, 4.3.1.8), encoded by PK28_RS14880.
- Hydroxymethylbilane → H2O + UroporphyrinogenIII in the cytosol. Hydroxymethylbilane hydro-lyase(cyclizing) (EC 4.2.1.75), no gene assigned.
- 4 H+ + UroporphyrinogenIII ⇌ 4 CO2 + CoproporphyrinogenIII in the cytosol. Uroporphyrinogen-III carboxy-lyase (EC 4.1.1.37), encoded by PK28_RS06485.
- O2 + 2 H+ + CoproporphyrinogenIII ⇌ 2 H2O + 2 CO2 + ProtoporphyrinogenIX in the cytosol. Coproporphyrinogen:oxygen oxidoreductase(decarboxylating) (EC 1.3.3.3), encoded by PK28_RS10450.
- 3 O2 + 2 ProtoporphyrinogenIX ⇌ 6 H2O + 2 Protoporphyrin in the cytosol. Protoporphyrinogen-IX:oxygen oxidoreductase (EC 1.3.3.4), encoded by PK28_RS13140.
- Protoporphyrin + Fe2+ ⇌ Heme + 2 H+ in the cytosol. protoheme ferro-lyase (protoporphyrin-forming) (EC 4.99.1.1), encoded by PK28_RS03785.
- H2O + Heme + Farnesyldiphosphate ⇌ PPi + H+ + hemeO in the cytosol. protoheme IX farnesyltransferase (EC 2.5.1.-), encoded by PK28_RS13830.
- 2 S-Adenosyl-L-methionine + UroporphyrinogenIII → 2 S-Adenosyl-homocysteine + H+ + Precorrin 2 in the cytosol. S-Adenosyl-L-methionine:uroporphyrin-III C-methyltransferase (EC 2.1.1.107), no gene assigned.
- NAD + Precorrin 2 → NADH + 2 H+ + Sirohydrochlorin in the cytosol. S-Adenosyl-L-methionine:uroporphyrin-III C-methyltransferase (EC 1.3.1.76), no gene assigned.
- Sirohydrochlorin + Fe2+ → 2 H+ + Siroheme in the cytosol. S-Adenosyl-L-methionine:uroporphyrin-III C-methyltransferase (EC 4.99.1.4), no gene assigned.
- 5-Aminolevulinate ⇌ L-Glutamate1-semialdehyde in the cytosol. (S)-4-Amino-5-oxopentanoate 4,5-aminomutase (EC 5.4.3.8), encoded by PK28_RS08345.
- NADPH + H+ + L-Glutamyl-tRNA-Glu ⇌ NADP + L-Glutamate1-semialdehyde + tRNA-Glu in the cytosol. L-glutamate-semialdehyde: NADP+ oxidoreductase(L-glutamyl-tRNA(Glu)-forming) (EC 1.2.1.70), encoded by PK28_RS02415.
- ATP + L-Glutamate + tRNA-Glu → PPi + AMP + H+ + L-Glutamyl-tRNA-Glu in the cytosol. L-Glutamate:tRNA(Glu) ligase (AMP-forming) (EC 6.1.1.17, 6.1.1.24), encoded by PK28_RS02040.
- O2 + 4 H+ + 4 Fe2+ ⇌ 2 H2O + 4 fe3 in the cytosol. Fe(II):oxygen oxidoreductase (EC 1.16.3.1), encoded by PK28_RS11695.
- ATP + H+ + Cobinamide → Triphosphate + Adenosyl cobinamide in the cytosol. ATP:cobinamide Cobeta-adenosyltransferase (EC 2.5.1.17), no gene assigned.
- ATP + Adenosyl cobinamide → ADP + H+ + Adenosyl cobinamide phosphate in the cytosol. Adenosyl cobinamide kinase (EC 2.7.1.156), no gene assigned.
- GTP + Adenosyl cobinamide phosphate → PPi + H+ + Adenosylcobinamide-GDP in the cytosol. Adenosyl cobinamide phosphate guanyltransferase (EC 2.7.7.62), no gene assigned.
- alpha-Ribazole + Adenosylcobinamide-GDP → H+ + GMP + Calomide in the cytosol. Adenosylcobalamin 5'-phosphate synthase (EC 2.7.8.26), no gene assigned.
- Nicotinate ribonucleotide + Dimethylbenzimidazole → H+ + Niacin + alpha-Ribazole 5'-phosphate in the cytosol. Nicotinate-nucleotide:dimethylbenzimidazole phospho-D-ribosyltransferase (EC 2.4.2.21), no gene assigned.
- H2O + alpha-Ribazole 5'-phosphate → Phosphate + alpha-Ribazole in the cytosol. alpha-ribazole 5-phosphate phosphatase (EC 3.1.3.73), no gene assigned.